A KEGG organism pathway
Organism: Streptomyces aurantiacus (Prokaryotes > Bacteria > Actinomycetota > Streptomyces)
The steps and any description are KEGG's general ones. This genome's genes are matched to them by orthology.

Reaction sequence 1
1) 5-Phospho-alpha-D-ribose 1-diphosphate + L-Glutamine => 5-Phosphoribosylamine. 5-Phosphoribosylamine + Diphosphate + L-Glutamate <=> L-Glutamine + 5-Phospho-alpha-D-ribose 1-diphosphate + H2O (R01072, EC 2.4.2.14). Catalysed by amidophosphoribosyltransferase: purF (GCM10017557_39930).
2) 5-Phosphoribosylamine => 5'-Phosphoribosylglycinamide. ATP + 5-Phosphoribosylamine + Glycine <=> ADP + Orthophosphate + 5'-Phosphoribosylglycinamide (R04144, EC 6.3.4.13). Catalysed by phosphoribosylamine---glycine ligase: purD (GCM10017557_40070).
3) 5'-Phosphoribosylglycinamide => 5'-Phosphoribosyl-N-formylglycinamide. 10-Formyltetrahydrofolate + 5'-Phosphoribosylglycinamide <=> Tetrahydrofolate + 5'-Phosphoribosyl-N-formylglycinamide (R04325, EC 2.1.2.2). Catalysed by phosphoribosylglycinamide formyltransferase 1: purN (GCM10017557_30940).
4) 5'-Phosphoribosyl-N-formylglycinamide => 2-(Formamido)-N1-(5'-phosphoribosyl)acetamidine. ATP + 5'-Phosphoribosyl-N-formylglycinamide + L-Glutamine + H2O <=> ADP + Orthophosphate + 2-(Formamido)-N1-(5'-phosphoribosyl)acetamidine + L-Glutamate (R04463, EC 6.3.5.3). Catalysed by phosphoribosylformylglycinamidine synthase subunit PurS: purS (GCM10017557_39980); phosphoribosylformylglycinamidine synthase subunit PurQ / glutaminase: purQ (GCM10017557_39970); phosphoribosylformylglycinamidine synthase subunit PurL: purL (GCM10017557_39960).
5) 2-(Formamido)-N1-(5'-phosphoribosyl)acetamidine => Aminoimidazole ribotide. ATP + 2-(Formamido)-N1-(5'-phosphoribosyl)acetamidine <=> ADP + Orthophosphate + Aminoimidazole ribotide (R04208, EC 6.3.3.1). Catalysed by phosphoribosylformylglycinamidine cyclo-ligase: purM (GCM10017557_39920).
6) Aminoimidazole ribotide => 5-Carboxyamino-1-(5-phospho-D-ribosyl)imidazole. ATP + Aminoimidazole ribotide + HCO3- <=> ADP + Orthophosphate + 5-Carboxyamino-1-(5-phospho-D-ribosyl)imidazole (R07404, EC 6.3.4.18). Catalysed by 5-(carboxyamino)imidazole ribonucleotide synthase: purK (GCM10017557_31680).
7) 5-Carboxyamino-1-(5-phospho-D-ribosyl)imidazole <=> 1-(5-Phospho-D-ribosyl)-5-amino-4-imidazolecarboxylate (R07405, EC 5.4.99.18). Catalysed by 5-(carboxyamino)imidazole ribonucleotide mutase: purE (GCM10017557_31670).
8) 1-(5-Phospho-D-ribosyl)-5-amino-4-imidazolecarboxylate <=> 1-(5'-Phosphoribosyl)-5-amino-4-(N-succinocarboxamide)-imidazole. ATP + 1-(5-Phospho-D-ribosyl)-5-amino-4-imidazolecarboxylate + L-Aspartate <=> ADP + Orthophosphate + 1-(5'-Phosphoribosyl)-5-amino-4-(N-succinocarboxamide)-imidazole (R04591, EC 6.3.2.6). Catalysed by phosphoribosylaminoimidazole-succinocarboxamide synthase: purC (GCM10017557_40040).
9) 1-(5'-Phosphoribosyl)-5-amino-4-(N-succinocarboxamide)-imidazole <=> 1-(5'-Phosphoribosyl)-5-amino-4-imidazolecarboxamide. 1-(5'-Phosphoribosyl)-5-amino-4-(N-succinocarboxamide)-imidazole <=> Fumarate + 1-(5'-Phosphoribosyl)-5-amino-4-imidazolecarboxamide (R04559, EC 4.3.2.2). Catalysed by adenylosuccinate lyase: GCM10017557_71170.
10) 1-(5'-Phosphoribosyl)-5-amino-4-imidazolecarboxamide => 1-(5'-Phosphoribosyl)-5-formamido-4-imidazolecarboxamide. 10-Formyltetrahydrofolate + 1-(5'-Phosphoribosyl)-5-amino-4-imidazolecarboxamide <=> Tetrahydrofolate + 1-(5'-Phosphoribosyl)-5-formamido-4-imidazolecarboxamide (R04560, EC 2.1.2.3). Catalysed by phosphoribosylaminoimidazolecarboxamide formyltransferase / IMP cyclohydrolase: purH (GCM10017557_30930).
11) 1-(5'-Phosphoribosyl)-5-formamido-4-imidazolecarboxamide <=> IMP. IMP + H2O <=> 1-(5'-Phosphoribosyl)-5-formamido-4-imidazolecarboxamide (R01127, EC 3.5.4.10). Catalysed by phosphoribosylaminoimidazolecarboxamide formyltransferase / IMP cyclohydrolase: purH.

Reaction sequence 2
1) Xanthine => Urate. Xanthine + NAD+ + H2O <=> Urate + NADH + H+ (R02103, EC 1.17.1.4). Catalysed by xanthine dehydrogenase YagR molybdenum-binding subunit: GCM10017557_06010, GCM10017557_74150; xanthine dehydrogenase YagS FAD-binding subunit: GCM10017557_06020, GCM10017557_74140; xanthine dehydrogenase YagT iron-sulfur-binding subunit: GCM10017557_06030, GCM10017557_51000, GCM10017557_74130.
2) Urate => 5-Hydroxyisourate. Urate + Oxygen + H2O <=> 5-Hydroxyisourate + Hydrogen peroxide (R02106, EC 1.7.3.3). Catalysed by urate oxidase: GCM10017557_15640.
3) 5-Hydroxyisourate => 5-Hydroxy-2-oxo-4-ureido-2,5-dihydro-1H-imidazole-5-carboxylate. 5-Hydroxyisourate + H2O <=> 5-Hydroxy-2-oxo-4-ureido-2,5-dihydro-1H-imidazole-5-carboxylate (R06601, EC 3.5.2.17). Catalysed by 5-hydroxyisourate hydrolase: GCM10017557_15650.
4) 5-Hydroxy-2-oxo-4-ureido-2,5-dihydro-1H-imidazole-5-carboxylate => (S)-Allantoin. 5-Hydroxy-2-oxo-4-ureido-2,5-dihydro-1H-imidazole-5-carboxylate <=> (S)-Allantoin + CO2 (R06604, EC 4.1.1.97). Catalysed by 2-oxo-4-hydroxy-4-carboxy-5-ureidoimidazoline decarboxylase: GCM10017557_15660, GCM10017557_30290.
5) (S)-Allantoin <=> Allantoate. (S)-Allantoin + H2O <=> Allantoate (R02425, EC 3.5.2.5). Catalysed by allantoinase: allB (GCM10017557_14910).
6) Allantoate <=> Urea. Allantoate + H2O <=> (S)-Ureidoglycolate + Urea (R02422, EC 3.5.3.4). Catalysed by allantoicase: alc (GCM10017557_14900).

Reaction sequence 3 (genes listed for only part of it)
1) AMP => IMP. Reaction R00181. No gene is listed for this step.
2) IMP => Inosine. IMP + H2O <=> Inosine + Orthophosphate (R01126, EC 3.1.3.5). Catalysed by 5'-nucleotidase: GCM10017557_39200; 5'-nucleotidase: GCM10017557_52360.
3) From the substrate of step 1: AMP => Adenosine. AMP + H2O <=> Adenosine + Orthophosphate (R00183, EC 3.1.3.5). Catalysed by 5'-nucleotidase: GCM10017557_39200; 5'-nucleotidase: GCM10017557_52360.
4) Adenosine => Inosine. Adenosine + H2O <=> Inosine + Ammonia (R01560, EC 3.5.4.4). Catalysed by adenosine deaminase: add1 (GCM10017557_29890), GCM10017557_49000; purine-nucleoside/S-methyl-5'-thioadenosine phosphorylase / adenosine deaminase: GCM10017557_61170.
5) Inosine <=> Hypoxanthine. Inosine + Orthophosphate <=> Hypoxanthine + alpha-D-Ribose 1-phosphate (R01863, EC 2.4.2.1). Catalysed by purine-nucleoside phosphorylase: GCM10017557_29720; purine-nucleoside/S-methyl-5'-thioadenosine phosphorylase / adenosine deaminase: GCM10017557_61170.
6) Hypoxanthine => Xanthine. Hypoxanthine + NAD+ + H2O <=> Xanthine + NADH + H+ (R01768, EC 1.17.1.4). Catalysed by xanthine dehydrogenase YagR molybdenum-binding subunit: GCM10017557_06010, GCM10017557_74150; xanthine dehydrogenase YagS FAD-binding subunit: GCM10017557_06020, GCM10017557_74140; xanthine dehydrogenase YagT iron-sulfur-binding subunit: GCM10017557_06030, GCM10017557_51000, GCM10017557_74130.
7) Xanthine => Urate. Reaction R02103 (GCM10017557_06010, GCM10017557_74150, GCM10017557_06020, GCM10017557_74140, GCM10017557_06030, GCM10017557_51000, GCM10017557_74130), as in step 1 of reaction sequence 2.

Reaction sequence 4
1) IMP => Xanthosine 5'-phosphate. IMP + NAD+ + H2O <=> Xanthosine 5'-phosphate + NADH + H+ (R01130, EC 1.1.1.205). Catalysed by IMP dehydrogenase: GCM10017557_31530, guaB (GCM10017557_31540).
2) Xanthosine 5'-phosphate => GMP. ATP + Xanthosine 5'-phosphate + Ammonia <=> AMP + Diphosphate + GMP (R01230, EC 6.3.5.2). Catalysed by GMP synthase (glutamine-hydrolysing): guaA (GCM10017557_31350). Alternatively: ATP + Xanthosine 5'-phosphate + L-Glutamine + H2O <=> AMP + Diphosphate + GMP + L-Glutamate (R01231, EC 6.3.5.2). Catalysed by GMP synthase (glutamine-hydrolysing): guaA.
3) GMP <=> GDP. ATP + GMP <=> ADP + GDP (R00332, EC 2.7.4.8). Catalysed by guanylate kinase: gmk (GCM10017557_68450).
4) GDP <=> GTP. ATP + GDP <=> ADP + GTP (R00330, EC 2.7.4.6). Catalysed by nucleoside-diphosphate kinase: ndk (GCM10017557_55290).

Reaction sequence 5
1) IMP => N6-(1,2-Dicarboxyethyl)-AMP. GTP + IMP + L-Aspartate <=> GDP + Orthophosphate + N6-(1,2-Dicarboxyethyl)-AMP (R01135, EC 6.3.4.4). Catalysed by adenylosuccinate synthase: purA (GCM10017557_45040).
2) N6-(1,2-Dicarboxyethyl)-AMP => AMP. N6-(1,2-Dicarboxyethyl)-AMP <=> Fumarate + AMP (R01083, EC 4.3.2.2). Catalysed by adenylosuccinate lyase: GCM10017557_71170.
3) AMP <=> ADP. ATP + AMP <=> 2 ADP (R00127, EC 2.7.4.3). Catalysed by adenylate kinase: adk (GCM10017557_49520).
4) ADP <=> ATP. ATP + NDP <=> ADP + Nucleoside triphosphate (R00331, EC 2.7.4.6). Catalysed by nucleoside-diphosphate kinase: ndk.

Reaction sequence 6
1) ADP => dADP. dADP + Thioredoxin disulfide + H2O <=> Thioredoxin + ADP (R02017, EC 1.17.4.1). Catalysed by ribonucleoside-diphosphate reductase alpha chain: nrdJ (GCM10017557_21100), GCM10017557_26670; ribonucleoside-diphosphate reductase beta chain: nrdB (GCM10017557_26680).
2) dADP <=> dATP. ATP + dADP <=> ADP + dATP (R01137, EC 2.7.4.6). Catalysed by nucleoside-diphosphate kinase: ndk.
3) New starting compound: GDP => dGDP. dGDP + Thioredoxin disulfide + H2O <=> GDP + Thioredoxin (R02019, EC 1.17.4.1). Catalysed by ribonucleoside-diphosphate reductase alpha chain: nrdJ, GCM10017557_26670; ribonucleoside-diphosphate reductase beta chain: nrdB.
4) dGDP <=> dGTP. ATP + dGDP <=> ADP + dGTP (R01857, EC 2.7.4.6). Catalysed by nucleoside-diphosphate kinase: ndk.
5) New starting compound: CDP => dCDP. dCDP + Thioredoxin disulfide + H2O <=> Thioredoxin + CDP (R02024, EC 1.17.4.1). Catalysed by ribonucleoside-diphosphate reductase alpha chain: nrdJ, GCM10017557_26670; ribonucleoside-diphosphate reductase beta chain: nrdB.
6) dCDP => dCTP. ATP + dCDP <=> ADP + dCTP (R02326, EC 2.7.4.6). Catalysed by nucleoside-diphosphate kinase: ndk.
7) New starting compound: UDP => dUDP. dUDP + Thioredoxin disulfide + H2O <=> Thioredoxin + UDP (R02018, EC 1.17.4.1). Catalysed by ribonucleoside-diphosphate reductase alpha chain: nrdJ, GCM10017557_26670; ribonucleoside-diphosphate reductase beta chain: nrdB.
8) dUDP => dUTP. ATP + dUDP <=> ADP + dUTP (R02331, EC 2.7.4.6). Catalysed by nucleoside-diphosphate kinase: ndk.

Reaction sequence 7 (genes listed for only part of it)
1) GMP => Guanosine. GMP + H2O <=> Guanosine + Orthophosphate (R01227, EC 3.1.3.5). Catalysed by 5'-nucleotidase: GCM10017557_39200; 5'-nucleotidase: GCM10017557_52360.
2) Guanosine <=> Guanine. Guanosine + Orthophosphate <=> Guanine + alpha-D-Ribose 1-phosphate (R02147, EC 2.4.2.1). Catalysed by purine-nucleoside phosphorylase: GCM10017557_29720; purine-nucleoside/S-methyl-5'-thioadenosine phosphorylase / adenosine deaminase: GCM10017557_61170.
3) Guanine => Xanthine. Reaction R01676. No gene is listed for this step.
4) Xanthine => Urate. Reaction R02103 (GCM10017557_06010, GCM10017557_74150, GCM10017557_06020, GCM10017557_74140, GCM10017557_06030, GCM10017557_51000, GCM10017557_74130), as in step 1 of reaction sequence 2.

Further reactions
* D-Ribose 5-phosphate => 5-Phospho-alpha-D-ribose 1-diphosphate. ATP + D-Ribose 5-phosphate <=> AMP + 5-Phospho-alpha-D-ribose 1-diphosphate (R01049, EC 2.7.6.1). Catalysed by ribose-phosphate pyrophosphokinase: prs (GCM10017557_32460).
* 1-(5'-Phosphoribosyl)-5-amino-4-imidazolecarboxamide <=> 5-Amino-4-imidazolecarboxyamide. 1-(5'-Phosphoribosyl)-5-amino-4-imidazolecarboxamide + Diphosphate <=> 5-Amino-4-imidazolecarboxyamide + 5-Phospho-alpha-D-ribose 1-diphosphate (R04378, EC 2.4.2.7). Catalysed by adenine phosphoribosyltransferase: apt (GCM10017557_68120).
* Adenine => Hypoxanthine. Adenine + H2O <=> Hypoxanthine + Ammonia (R01244, EC 3.5.4.2). Catalysed by adenine deaminase: GCM10017557_55930.
* Hypoxanthine => IMP. IMP + Diphosphate <=> Hypoxanthine + 5-Phospho-alpha-D-ribose 1-diphosphate (R01132, EC 2.4.2.8). Catalysed by hypoxanthine phosphoribosyltransferase: GCM10017557_46500.
* Adenine <=> Deoxyadenosine. Deoxyadenosine + Orthophosphate <=> Adenine + 2-Deoxy-D-ribose 1-phosphate (R02557, EC 2.4.2.1). Catalysed by purine-nucleoside phosphorylase: GCM10017557_29720.
* dAMP <=> dADP. ATP + dAMP <=> ADP + dADP (R01547, EC 2.7.4.3). Catalysed by adenylate kinase: adk.
* dAMP <=> Deoxyadenosine. dAMP + H2O <=> Deoxyadenosine + Orthophosphate (R02088, EC 3.1.3.5). Catalysed by 5'-nucleotidase: GCM10017557_39200; 5'-nucleotidase: GCM10017557_52360.
* Deoxyadenosine => Deoxyinosine. Deoxyadenosine + H2O <=> Deoxyinosine + Ammonia (R02556, EC 3.5.4.4). Catalysed by adenosine deaminase: add1, GCM10017557_49000.
* Deoxyinosine <=> Hypoxanthine. Deoxyinosine + Orthophosphate <=> Hypoxanthine + 2-Deoxy-D-ribose 1-phosphate (R02748, EC 2.4.2.1). Catalysed by purine-nucleoside phosphorylase: GCM10017557_29720.
* AMP <=> Adenine. AMP + Diphosphate <=> Adenine + 5-Phospho-alpha-D-ribose 1-diphosphate (R00190, EC 2.4.2.7). Catalysed by adenine phosphoribosyltransferase: apt.
* Adenosine <=> AMP. ATP + Adenosine <=> ADP + AMP (R00185, EC 2.7.1.20). Catalysed by adenosine kinase: GCM10017557_60450.
* Adenosine <=> Adenine. Adenosine + Orthophosphate <=> Adenine + alpha-D-Ribose 1-phosphate (R01561, EC 2.4.2.1). Catalysed by purine-nucleoside phosphorylase: GCM10017557_29720; purine-nucleoside/S-methyl-5'-thioadenosine phosphorylase / adenosine deaminase: GCM10017557_61170.
* Xanthine => Xanthosine 5'-phosphate. Xanthosine 5'-phosphate + Diphosphate <=> Xanthine + 5-Phospho-alpha-D-ribose 1-diphosphate (R02142, EC 2.4.2.8). Catalysed by hypoxanthine phosphoribosyltransferase: GCM10017557_46500.
* Xanthosine 5'-phosphate => Xanthosine. Xanthosine 5'-phosphate + H2O <=> Xanthosine + Orthophosphate (R02719, EC 3.1.3.5). Catalysed by 5'-nucleotidase: GCM10017557_39200; 5'-nucleotidase: GCM10017557_52360.
* Xanthosine <=> Xanthine. Xanthosine + Orthophosphate <=> Xanthine + alpha-D-Ribose 1-phosphate (R02297, EC 2.4.2.1). Catalysed by purine-nucleoside phosphorylase: GCM10017557_29720.
* (S)-Allantoin <=> (R)(-)-Allantoin (R03925, EC 5.1.99.3). Catalysed by allantoin racemase: GCM10017557_62370.
* Urea => HCO3- + Ammonia. Urea + 2 H2O <=> HCO3- + 2 Ammonia (R13420, EC 3.5.1.5). Catalysed by urease subunit alpha: ureC1 (GCM10017557_71830); urease subunit beta: ureB (GCM10017557_71820); urease subunit gamma: ureA (GCM10017557_71810).
* Oxamate => Oxalate + Ammonia. Oxamate + H2O <=> Oxalate + Ammonia (R11617, EC 3.5.1.126). Catalysed by oxamate amidohydrolase: ggt (GCM10017557_02310).
* ADP => P1,P4-Bis(5'-adenosyl)tetraphosphate. ADP + ATP <=> Orthophosphate + P1,P4-Bis(5'-adenosyl)tetraphosphate (R00126, EC 2.7.7.53). Catalysed by ATP adenylyltransferase: GCM10017557_67960.
* ATP => 3',5'-Cyclic AMP. ATP <=> 3',5'-Cyclic AMP + Diphosphate (R00089, EC 4.6.1.1). Catalysed by adenylate cyclase: cya (GCM10017557_29590).
* GMP => IMP. IMP + Ammonia + NADP+ <=> GMP + NADPH + H+ (R01134, EC 1.7.1.7). Catalysed by GMP reductase: GCM10017557_68640.
* Guanine => GMP. GMP + Diphosphate <=> Guanine + 5-Phospho-alpha-D-ribose 1-diphosphate (R01229, EC 2.4.2.8). Catalysed by hypoxanthine phosphoribosyltransferase: GCM10017557_46500.
* dGTP => dGMP. dGTP + H2O <=> dGMP + Diphosphate (R01855, EC 3.6.1.-). Catalysed by XTP/dITP diphosphohydrolase: GCM10017557_51760.
* dGMP <=> Deoxyguanosine. dGMP + H2O <=> Deoxyguanosine + Orthophosphate (R01968, EC 3.1.3.5). Catalysed by 5'-nucleotidase: GCM10017557_39200; 5'-nucleotidase: GCM10017557_52360.
* dGMP <=> dGDP. ATP + dGMP <=> ADP + dGDP (R02090, EC 2.7.4.8). Catalysed by guanylate kinase: gmk.
* N6-Succino-2-amino-2'-deoxyadenylate => dZMP. N6-Succino-2-amino-2'-deoxyadenylate <=> dZMP + Fumarate (R12851, EC 4.3.2.2). Catalysed by adenylosuccinate lyase: GCM10017557_71170.
* dZMP => dZDP. dZMP + ATP <=> dZDP + ADP (R12852, EC 2.7.4.8). Catalysed by guanylate kinase: gmk.
* dZDP => dZTP. dZDP + ATP <=> dZTP + ADP (R12853, EC 2.7.4.6). Catalysed by nucleoside-diphosphate kinase: ndk.
* Deoxyguanosine <=> Guanine. Deoxyguanosine + Orthophosphate <=> Guanine + 2-Deoxy-D-ribose 1-phosphate (R01969, EC 2.4.2.1). Catalysed by purine-nucleoside phosphorylase: GCM10017557_29720.
* dGTP => Deoxyguanosine. dGTP + H2O <=> Deoxyguanosine + Triphosphate (R01856, EC 3.1.5.1). Catalysed by dGTPase: GCM10017557_56720.
* GTP => Guanosine 3'-diphosphate 5'-triphosphate. ATP + GTP <=> AMP + Guanosine 3'-diphosphate 5'-triphosphate (R00429, EC 2.7.6.5). Catalysed by GTP diphosphokinase / guanosine-3',5'-bis(diphosphate) 3'-diphosphatase: GCM10017557_21170, relA (GCM10017557_68130).
* Guanosine 3'-diphosphate 5'-triphosphate <=> Guanosine 3',5'-bis(diphosphate). Guanosine 3'-diphosphate 5'-triphosphate + H2O <=> Guanosine 3',5'-bis(diphosphate) + Orthophosphate (R03409, EC 3.6.1.11, 3.6.1.40). Catalysed by exopolyphosphatase / guanosine-5'-triphosphate,3'-diphosphate pyrophosphatase: GCM10017557_32170, GCM10017557_46980, GCM10017557_74640.
* Guanosine 3',5'-bis(diphosphate) <=> GDP. Guanosine 3',5'-bis(diphosphate) + H2O <=> GDP + Diphosphate (R00336, EC 3.1.7.2). Catalysed by GTP diphosphokinase / guanosine-3',5'-bis(diphosphate) 3'-diphosphatase: GCM10017557_21170, relA.
* GTP => 3',5'-Cyclic GMP. GTP <=> 3',5'-Cyclic GMP + Diphosphate (R00434, EC 4.6.1.1). Catalysed by adenylate cyclase: cya.
* IDP <=> ITP. ATP + IDP <=> ADP + ITP (R00722, EC 2.7.4.6). Catalysed by nucleoside-diphosphate kinase: ndk.
* ITP => IMP. ITP + H2O <=> IMP + Diphosphate (R00720, EC 3.6.1.66). Catalysed by XTP/dITP diphosphohydrolase: GCM10017557_51760.
* alpha-D-Ribose 1-phosphate <=> D-Ribose 5-phosphate (R01057, EC 5.4.2.2). Catalysed by phosphoglucomutase: GCM10017557_80320.
* XTP => Xanthosine 5'-phosphate. XTP + H2O <=> Xanthosine 5'-phosphate + Diphosphate (R02720, EC 3.6.1.66). Catalysed by XTP/dITP diphosphohydrolase: GCM10017557_51760.
* dIDP <=> dITP. ATP + dIDP <=> ADP + dITP (R03530, EC 2.7.4.6). Catalysed by nucleoside-diphosphate kinase: ndk.
* dITP => 2'-Deoxyinosine 5'-phosphate. dITP + H2O <=> 2'-Deoxyinosine 5'-phosphate + Diphosphate (R03531, EC 3.6.1.66). Catalysed by XTP/dITP diphosphohydrolase: GCM10017557_51760.
* 2',3'-Cyclic AMP => 3'-AMP. 2',3'-Cyclic AMP + H2O <=> 3'-AMP (R03537, EC 3.1.4.16). Catalysed by 2',3'-cyclic-nucleotide 2'-phosphodiesterase / 3'-nucleotidase: GCM10017557_62060.
* 3'-AMP => Adenosine. 3'-AMP + H2O <=> Adenosine + Orthophosphate (R01562, EC 3.1.3.6). Catalysed by 2',3'-cyclic-nucleotide 2'-phosphodiesterase / 3'-nucleotidase: GCM10017557_62060.
* 2',3'-Cyclic GMP => Guanosine 3'-phosphate. 2',3'-Cyclic GMP + H2O <=> Guanosine 3'-phosphate (R05135, EC 3.1.4.16). Catalysed by 2',3'-cyclic-nucleotide 2'-phosphodiesterase / 3'-nucleotidase: GCM10017557_62060.
* Guanosine 3'-phosphate => Guanosine. Guanosine 3'-phosphate + H2O <=> Guanosine + Orthophosphate (R02148, EC 3.1.3.6). Catalysed by 2',3'-cyclic-nucleotide 2'-phosphodiesterase / 3'-nucleotidase: GCM10017557_62060.
* Sulfate => Adenylyl sulfate. ATP + Sulfate <=> Diphosphate + Adenylyl sulfate (R00529, EC 2.7.7.4). Catalysed by sulfate adenylyltransferase subunit 1: GCM10017557_17180, GCM10017557_18740; sulfate adenylyltransferase subunit 2: GCM10017557_17170, GCM10017557_18730.
* Adenylyl sulfate => 3'-Phosphoadenylyl sulfate. ATP + Adenylyl sulfate <=> ADP + 3'-Phosphoadenylyl sulfate (R00509, EC 2.7.1.25). Catalysed by adenylylsulfate kinase: cysC (GCM10017557_17160), cysC (GCM10017557_18720).
* Adenylyl sulfate => P1,P4-Bis(5'-adenosyl)tetraphosphate. Adenylyl sulfate + ATP <=> Sulfate + P1,P4-Bis(5'-adenosyl)tetraphosphate (R01618, EC 2.7.7.53). Catalysed by ATP adenylyltransferase: GCM10017557_67960.

This pathway is Purine metabolism - Streptomyces aurantiacus.
KEGG pathway sgm00230
Class: Metabolism > Nucleotide metabolism

Modules complete in this genome
* De novo purine biosynthesis, PRPP + glutamine => IMP (M00048)
* Adenine ribonucleotide biosynthesis, IMP => ADP,ATP (M00049)
* Guanine ribonucleotide biosynthesis, IMP => GDP,GTP (M00050)
* Deoxyribonucleotide biosynthesis, ADP/GDP/CDP/UDP => dATP/dGTP/dCTP/dUTP (M00053)
* PRPP biosynthesis, ribose-5P => PRPP (M00005)
* Purine degradation, xanthine => urea (M00546)
* Adenine ribonucleotide degradation, AMP => Urate (M00958)
